# Protein biosynthesis > ribosome biogenesis > large ribosomal subunit (LSU) > LSU processome > pre-60S ribosomal subunit nuclear assembly > assembly factor (SMO4)

Organism: Micromonas commoda
Source: MapMan bin assignment (PLAZA 5.0)

Genes assigned to this bin (1):
- MCO01G055

Identifier: 17.1.2.2.1.8
Parent bin: Protein biosynthesis > ribosome biogenesis > large ribosomal subunit (LSU) > LSU processome > pre-60S ribosomal subunit nuclear assembly
